Organism: Populus trichocarpa
Source: MapMan bin assignment (PLAZA 5.0)

Genes assigned to this bin (3):
- LOC7465419 (chorismate mutase 2)
- LOC7492903 (chorismate mutase 1, chloroplastic)
- LOC7496001 (chorismate mutase 1, chloroplastic)

MapMan bin: Amino acid metabolism > biosynthesis > shikimate family > phenylalanine and tyrosine > chorismate mutase
Identifier: 4.1.5.2.1
Parent bin: Amino acid metabolism > biosynthesis > shikimate family > phenylalanine and tyrosine
